A KEGG organism pathway
Organism: Mucilaginibacter gotjawali (Prokaryotes > Bacteria > Bacteroidota > Mucilaginibacter)
Derived from the reference map by orthology, which does not show that the pathway is active here.

[Reaction sequence 1 (genes listed for only part of it)]
Step 1: Phosphoenolpyruvate => (2R)-O-Phospho-3-sulfolactate. (2R)-O-Phospho-3-sulfolactate <=> Sulfite + Phosphoenolpyruvate (R07476, EC 4.4.1.19). Catalysed by phosphosulfolactate synthase: yitD (MgSA37_00444).
Step 2: (2R)-O-Phospho-3-sulfolactate => (2R)-3-Sulfolactate. (2R)-O-Phospho-3-sulfolactate + H2O <=> (2R)-3-Sulfolactate + Orthophosphate (R05789, EC 3.1.3.71). Catalysed by 2-phosphosulfolactate phosphatase: comB (MgSA37_01398).
Step 3: (2R)-3-Sulfolactate => 3-Sulfopyruvate. (2R)-3-Sulfolactate + NAD+ <=> 3-Sulfopyruvate + NADH + H+ (R07136, EC 1.1.1.37). Catalysed by malate dehydrogenase: mdh (MgSA37_02315).
Step 4: 3-Sulfopyruvate => Sulfoacetaldehyde. Reaction R05774. No gene is listed for this step.
Step 5: Sulfoacetaldehyde => Coenzyme M. Reaction R09153. No gene is listed for this step.

[Reaction sequence 2 (genes listed for only part of it)]
Step 1: 3-Phospho-D-glycerate => 3-Phosphonooxypyruvate. 3-Phospho-D-glycerate + NAD+ <=> 3-Phosphonooxypyruvate + NADH + H+ (R01513, EC 1.1.1.95). Catalysed by D-3-phosphoglycerate dehydrogenase / 2-oxoglutarate reductase: serA_1 (MgSA37_00392), serA_2 (MgSA37_03005).
Step 2: 3-Phosphonooxypyruvate => O-Phospho-L-serine. O-Phospho-L-serine + 2-Oxoglutarate <=> 3-Phosphonooxypyruvate + L-Glutamate (R04173, EC 2.6.1.52). Catalysed by phosphoserine aminotransferase: serC_2 (MgSA37_03006), serC_1 (MgSA37_02253).
Step 3: O-Phospho-L-serine => L-Serine. Reaction R00582. No gene is listed for this step.

[Reaction sequence 3 (genes listed for only part of it)]
Step 1: Formaldehyde => Glycerone. Reaction R01440. No gene is listed for this step.
Step 2: Glycerone => Glycerone phosphate. Reaction R01011. No gene is listed for this step.
Step 3: Glycerone phosphate <=> D-Fructose 1,6-bisphosphate. D-Fructose 1,6-bisphosphate <=> Glycerone phosphate + D-Glyceraldehyde 3-phosphate (R01068, EC 4.1.2.13). Catalysed by fructose-bisphosphate aldolase, class I: fda (MgSA37_01085); fructose-bisphosphate aldolase, class II: fbaA (MgSA37_03459).
Step 4: D-Fructose 1,6-bisphosphate => D-Fructose 6-phosphate. D-Fructose 1,6-bisphosphate + H2O <=> D-Fructose 6-phosphate + Orthophosphate (R00762, EC 3.1.3.11). Catalysed by fructose-1,6-bisphosphatase I: fbp (MgSA37_01880).

[Further reactions]
Glycine => L-Serine. 5,10-Methylenetetrahydrofolate + Glycine + H2O <=> Tetrahydrofolate + L-Serine (R00945, EC 2.1.2.1). Catalysed by glycine hydroxymethyltransferase: glyA (MgSA37_04346).
2-Phospho-D-glycerate <=> Phosphoenolpyruvate. 2-Phospho-D-glycerate <=> Phosphoenolpyruvate + H2O (R00658, EC 4.2.1.11). Catalysed by enolase 1/2/3: eno (MgSA37_04086).
Phosphoenolpyruvate => Oxaloacetate. Orthophosphate + Oxaloacetate <=> H2O + Phosphoenolpyruvate + CO2 (R00345, EC 4.1.1.31). Catalysed by phosphoenolpyruvate carboxylase: ppc (MgSA37_03173).
Oxaloacetate => (S)-Malate. (S)-Malate + NAD+ <=> Oxaloacetate + NADH + H+ (R00342, EC 1.1.1.37). Catalysed by malate dehydrogenase: mdh.
Coenzyme M 7-mercaptoheptanoylthreonine-phosphate heterodisulfide => Coenzyme B + Coenzyme M. Coenzyme M 7-mercaptoheptanoylthreonine-phosphate heterodisulfide + Dihydromethanophenazine <=> Coenzyme B + Coenzyme M + Methanophenazine (R04540, EC 1.8.98.1). Catalysed by heterodisulfide reductase subunit D: MgSA37_03727.
D-Fructose 6-phosphate => D-Fructose 1,6-bisphosphate. ATP + D-Fructose 6-phosphate <=> ADP + D-Fructose 1,6-bisphosphate (R00756, EC 2.7.1.11). Catalysed by 6-phosphofructokinase 1: pfkA_1 (MgSA37_01556); 6-phosphofructokinase 2: pfkB (MgSA37_03233).
L-Serine => 5,10-Methylenetetrahydromethanopterin. L-Serine + 5,6,7,8-Tetrahydromethanopterin <=> 5,10-Methylenetetrahydromethanopterin + Glycine + H2O (R09099, EC 2.1.2.1). Catalysed by glycine hydroxymethyltransferase: glyA.
2-Phospho-D-glycerate <=> 3-Phospho-D-glycerate (R01518, EC 5.4.2.11, 5.4.2.12). Catalysed by 2,3-bisphosphoglycerate-dependent phosphoglycerate mutase: gpmA (MgSA37_02924); 2,3-bisphosphoglycerate-independent phosphoglycerate mutase: gpmI (MgSA37_01332).
Pyruvate => Phosphoenolpyruvate. ATP + Pyruvate + H2O <=> AMP + Phosphoenolpyruvate + Orthophosphate (R00199, EC 2.7.9.2). Catalysed by pyruvate, water dikinase: ppsA (MgSA37_03237).

[Compounds on the reference map, across all species]
CO2; Pyruvate; Acetyl-CoA; Acetate; Oxaloacetate; Glycine; Glyoxylate; Formate; L-Serine; Formaldehyde; Phosphoenolpyruvate; L-Tyrosine; D-Fructose 6-phosphate; Tetrahydrofolate; Glycerone phosphate; D-Glyceraldehyde 3-phosphate; Methanol; 5,10-Methylenetetrahydrofolate; (S)-Malate; Hydroxypyruvate; Glycerone; 3-Phospho-D-glycerate; D-Ribulose 5-phosphate; Methylamine; Acetyl phosphate; D-Xylulose 5-phosphate; CO; D-Glycerate; 2-Oxoadipate; D-Fructose 1,6-bisphosphate; Tyramine; Dimethylamine; Trimethylamine; Sulfoacetaldehyde; 2-Phospho-D-glycerate; Methanofuran; Coenzyme F420; Formylmethanofuran; O-Phospho-L-serine; S-Formylglutathione; N-Methyl-L-glutamate; Reduced coenzyme F420; Trimethylamine N-oxide; 5,6,7,8-Tetrahydromethanopterin; 5-Formyl-5,6,7,8-tetrahydromethanopterin; Methane; 3-Phosphonooxypyruvate; Coenzyme M; 2-(Methylthio)ethanesulfonate; 5,10-Methenyltetrahydromethanopterin; L-Malyl-CoA; 5,10-Methylenetetrahydromethanopterin; 5-Methyl-5,6,7,8-tetrahydromethanopterin; Coenzyme B; 5-Amino-6-(1-D-ribitylamino)uracil; Coenzyme M 7-mercaptoheptanoylthreonine-phosphate heterodisulfide; 3-Sulfopyruvate; D-arabino-Hex-3-ulose 6-phosphate; (2R)-O-Phospho-3-sulfolactate; (2R)-3-Sulfolactate; S-(Hydroxymethyl)glutathione; (R)-(Homo)2-citrate; 2-Oxopimelate; 2-Oxosuberate; 7-Oxoheptanoic acid; 7-Mercaptoheptanoic acid; 7-Mercaptoheptanoylthreonine; (-)-threo-Iso(homo)2-citrate; (R)-(Homo)3-citrate; (-)-threo-Iso(homo)3-citrate; 5-Methyl-H4SPT; Tetrahydrosarcinapterin; Coenzyme F420-3; Coenzyme F420-1; Coenzyme F420-0; 7,8-Didemethyl-8-hydroxy-5-deazariboflavin; (2S)-Lactyl-2-diphospho-5'-guanosine; (2S)-2-Phospholactate; cis-(Homo)2-aconitate; cis-(Homo)3-aconitate; gamma-Glutamyltyramine; (5-Formylfuran-3-yl)methyl phosphate; [5-(Aminomethyl)furan-3-yl]methyl phosphate; [5-(Aminomethyl)furan-3-yl]methyl diphosphate; (4-{4-[2-(gamma-L-Glutamylamino)ethyl]phenoxymethyl}furan-2-yl)methanamine; 5-Amino-5-(4-hydroxybenzyl)-6-(D-ribitylimino)-5,6-dihydrouracil; Dehydro coenzyme F420-0; Enolpyruvoyl-2-diphospho-5'-guanosine

Name of this pathway: Methane metabolism - Mucilaginibacter gotjawali
KEGG pathway mgot00680
Class: Metabolism > Energy metabolism

Methane is metabolized principally by methanotrophs and methanogens in the global carbon cycle. Methanotrophs consume methane as the only source of carbon, while methanogens produce methane as a metabolic byproduct. Methylotrophs, which are microorganisms that can obtain energy for growth by oxidizing one-carbon compounds, such as methanol and methane, are situated between methanotrophs and methanogens. Methanogens can obtain energy for growth by converting a limited number of substrates to methane under anaerobic conditions. Three types of methanogenic pathways are known: CO2 to methane, methanol to methane, and acetate to methane. Methanogens use 2-mercaptoethanesulfonate (CoM; coenzyme M) as the terminal methyl carrier in methanogenesis and have four enzymes for CoM biosynthesis. Coenzyme B-Coenzyme M heterodisulfide reductase (Hdr), requiring for the final reaction steps of methanogenic pathway, is divided into two types: cytoplasmic HdrABC in most methanogens and membrane-bound HdrED in Methanosarcina species. In methanotrophs and methyltrophs methane is oxidized to form formaldehyde, which is at the diverging point for further oxidation to CO2 for energy source and assimilation for biosynthesis. There are three pathways that convert formaldehyde to C2 or C3 compounds: serine pathway, ribulose monophosphate pathway, and xylulose monophosphate pathway. The first two pathways are found in prokaryotes and the third is found in yeast. As a special case of methylotrophs, various amines can be used as carbon sources in trimethylamine metabolism.

[Related pathways]
Glycolysis / Gluconeogenesis; Pentose phosphate pathway; Glycine, serine and threonine metabolism; Lysine biosynthesis; Glyoxylate and dicarboxylate metabolism; Other carbon fixation pathways; Riboflavin metabolism; Folate biosynthesis; Nitrogen metabolism; Sulfur metabolism
